A KEGG organism pathway
Organism: Hyphococcus formosus (Prokaryotes > Bacteria > Alphaproteobacteria > Hyphococcus)
Genes are placed on KEGG's reference pathway by orthology. The organism may not use every step.
Only part of this genome's gene assignments is listed here.

## Interactions and regulation (reference wiring, genes placed by orthology)
* Key: -> activation, -| inhibition, => induced expression, =| repressed expression, --- binding, -+- dissociation, ..> indirect effect, -/- lost interaction, ... state change.
* Orthophosphate is linked to ABFZ83_11255 [phoR] (relation type not given)
* ABFZ83_11255 [phoR] -> phoB (phosphorylation)
* Nitrogen is linked to ABFZ83_02770 [ntrY] (relation type not given)
* ABFZ83_12100 [cckA] -> ABFZ83_07930 [chpT] (phosphorylation)
* ABFZ83_07930 [chpT] -| ABFZ83_10070 [cpdR] (phosphorylation)

## Genes
* petA (ABFZ83_04760): ubiquinol-cytochrome c reductase iron-sulfur subunit [K00411; EC 7.1.1.8]
* cydB (ABFZ83_11950): cytochrome bd ubiquinol oxidase subunit II [K00426; EC 7.1.1.7]
* ABFZ83_03320: acetyl-CoA C-acyltransferase [K00626; EC 2.3.1.9]
* glnD (ABFZ83_10450): [protein-PII] uridylyltransferase [K00990; EC 2.7.7.59]
* cpaB (ABFZ83_13900): pilus assembly protein CpaB [K02279]
* ABFZ83_13915: CtpF protein [K02282]
* ABFZ83_07495: flagellin [K02406]
* motA (ABFZ83_07440): chemotaxis protein MotA [K02556]
* ABFZ83_00195: Flp family type IVb pilin [K02651]
* rpoN (ABFZ83_07895): RNA polymerase sigma-54 factor [K03092]
* ABFZ83_06515: FecR domain-containing protein [K07165]
* ABFZ83_11255: ATP-binding protein [K07636; EC 2.7.13.3]
* phoB (ABFZ83_11265): two-component system, OmpR family, phosphate regulon response regulator PhoB [K07657]
* ABFZ83_08985: PAS domain-containing sensor histidine kinase [K11357; EC 2.7.13.3]
* ABFZ83_07300: TolC family outer membrane protein [K12340]
* ABFZ83_12100: response regulator [K13587; EC 2.7.13.3]
* ABFZ83_07930: histidine phosphotransferase family protein [K13588]
* ABFZ83_10070: response regulator [K13589]
* ABFZ83_02770: PAS domain-containing sensor histidine kinase [K13598; EC 2.7.13.3]
* ABFZ83_08350: ATP-binding protein [K14980; EC 2.7.13.3]
* ABFZ83_13490: ActS/PrrB/RegB family redox-sensitive histidine kinase [K15011; EC 2.7.13.3]

Name of this pathway: Two-component system - Hyphococcus formosus
KEGG pathway hfo02020
Class: Environmental Information Processing > Signal transduction
